Heme A biosynthesis in Oceanibaculum indicum P24

Class: Porphyrin-containing compound metabolism. Proteins placed by automatic annotation (unreviewed entries).

Sub-pathway: heme A from heme O
Step 1 of 1: heme a synthase (EC 1.17.99.9). Genes: ctaA (P24_06801, K2J1M4)
  Fe(II)-heme o + 2 A + H2O = Fe(II)-heme a + 2 AH2 [RHEA:63388]
